Pantothenate and CoA biosynthesis in Haloquadratum walsbyi C23
Subsystem of KBase model GCF_000237865.1, a genome-scale metabolic model of Haloquadratum walsbyi C23. It holds 11 reactions and 7 genes.
The model file names no subsystems; reactions are grouped by the subsystem or pathway that their identifiers have in BiGG, VMH, KEGG or MetaCyc, so a group may be only a fragment of its pathway.

1. ATP:pantothenate 4'-phosphotransferase (rxn12510_c0), EC 2.7.1.33
   ATP + PAN <-> ADP + H+ + 4-phosphopantothenate  (cytosol)
   Genes: HQRW_RS01420
   KEGG R03018

2. (R)-4'-Phosphopantothenate:L-cysteine ligase (rxn09177_c0), EC 6.3.2.5
   CTP + L-Cysteine + 4-phosphopantothenate -> PPi + CMP + 2 H+ + (R)-4'-Phosphopantothenoyl-L-cysteine  (cytosol)
   Genes: coaBC
   KEGG R04231

3. N-[(R)-4'-Phosphopantothenoyl]-L-cysteine carboxy-lyase (rxn02341_c0), EC 4.1.1.36
   H+ + (R)-4'-Phosphopantothenoyl-L-cysteine -> CO2 + Phosphopantetheine  (cytosol)
   Genes: coaBC
   KEGG R03269

4. ATP:pantetheine-4'-phosphate adenylyltransferase (rxn02175_c0), EC 2.7.7.3
   ATP + Phosphopantetheine <-> PPi + Dephospho-CoA  (cytosol)
   Genes: HQRW_RS08360
   KEGG R03035

5. ATP:dephospho-CoA 3'-phosphotransferase (rxn00100_c0), EC 2.7.1.24
   ATP + Dephospho-CoA -> ADP + CoA + H+  (cytosol)
   Genes: HQRW_RS11455 and HQRW_RS11460
   KEGG R00130

6. [Acyl-carrier-protein] 4'-pantetheine-phosphohydrolase (rxn06022_c0), EC 3.1.4.14
   2 H+ + Phosphopantetheine + apo-ACP -> H2O + ACP  (cytosol)
   KEGG R01623

7. (R)-4'-Phosphopantothenate:L-cysteine ligase (rxn12512_c0), EC 6.3.2.5, 6.3.2.51
   ATP + L-Cysteine + 4-phosphopantothenate -> PPi + AMP + 2 H+ + (R)-4'-Phosphopantothenoyl-L-cysteine  (cytosol)
   Genes: coaBC
   KEGG R04230

8. (R)-Pantoate:NADP+ 2-oxidoreductase (rxn01790_c0), EC 1.1.1.169
   NADP + Pantoate <-> NADPH + H+ + 2-Dehydropantoate  (cytosol)
   Genes: ilvC
   KEGG R02472

9. 2,3-Dihydroxy-3-methylbutanoate:NADP+ oxidoreductase (isomerizing) (rxn02186_c0), EC 1.1.1.86
   NADPH + H+ + ALCTT <-> NADP + 2,3-Dihydroxy-isovalerate  (cytosol)
   Genes: ilvC
   KEGG R03051

10. 2,3-Dihydroxy-3-methylbutanoate hydro-lyase (rxn00898_c0), EC 4.2.1.9
   2,3-Dihydroxy-isovalerate -> H2O + 3-Methyl-2-oxobutanoate  (cytosol)
   Genes: ilvD
   KEGG R01209

11. 5,10-Methylenetetrahydrofolate:3-methyl-2-oxobutanoate hydroxymethyltransferase (rxn00912_c0), EC 2.1.2.11
   H2O + 3-Methyl-2-oxobutanoate + 5-10-Methylenetetrahydrofolate -> Tetrahydrofolate + 2-Dehydropantoate  (cytosol)
   KEGG R01226

Genes: coaBC, ilvD, HQRW_RS11455, HQRW_RS11460, HQRW_RS08360, HQRW_RS01420, ilvC